Pathway: Biosynthesis of unsaturated fatty acids - Falco rusticolus (gyrfalcon)
KEGG pathway frs01040
Organism: Falco rusticolus (gyrfalcon) (Eukaryotes > Animals > Birds > Falconiformes)
Derived from the reference map by orthology, which does not show that the pathway is active here.
Only part of this genome's gene assignments is listed here.
Class: Metabolism > Lipid metabolism

beta-Oxidation, peroxisome, VLCFA (module M00861, partly present)
1. (6Z,9Z,12Z,15Z,18Z,21Z)-Tetracosahexaenoyl-CoA => (2E,6Z,9Z,12Z,15Z,18Z,21Z)-Tetracosaheptaenoyl-CoA. (6Z,9Z,12Z,15Z,18Z,21Z)-Tetracosahexaenoyl-CoA + Oxygen <=> (2E,6Z,9Z,12Z,15Z,18Z,21Z)-Tetracosaheptaenoyl-CoA + Hydrogen peroxide (R07934, EC 1.3.3.6). Catalysed by acyl-CoA oxidase: ACOX3 (119147098), ACOX1 (119157609).
2. (2E,6Z,9Z,12Z,15Z,18Z,21Z)-Tetracosaheptaenoyl-CoA => (3R,6Z,9Z,12Z,15Z,18Z,21Z)-3-Hydroxytetracosahexaenoyl-CoA. Reaction R07935.
3. (3R,6Z,9Z,12Z,15Z,18Z,21Z)-3-Hydroxytetracosahexaenoyl-CoA => (6Z,9Z,12Z,15Z,18Z,21Z)-3-Oxotetracosahexaenoyl-CoA. Reaction R07936.
4. (6Z,9Z,12Z,15Z,18Z,21Z)-3-Oxotetracosahexaenoyl-CoA => (4Z,7Z,10Z,13Z,16Z,19Z)-Docosahexaenoyl-CoA. (4Z,7Z,10Z,13Z,16Z,19Z)-Docosahexaenoyl-CoA + Acetyl-CoA <=> CoA + (6Z,9Z,12Z,15Z,18Z,21Z)-3-Oxotetracosahexaenoyl-CoA (R07937, EC 2.3.1.16, 2.3.1.176). Catalysed by acetyl-CoA acyltransferase 1: ACAA1 (119146659); sterol carrier protein 2: SCP2 (119155653).
5. New starting compound: (6Z,9Z,12Z,15Z,18Z)-Tetracosapentaenoyl-CoA => (2E,6Z,9Z,12Z,15Z,18Z)-Tetracosahexaenoyl-CoA. (6Z,9Z,12Z,15Z,18Z)-Tetracosapentaenoyl-CoA + Oxygen <=> (2E,6Z,9Z,12Z,15Z,18Z)-Tetracosahexaenoyl-CoA + Hydrogen peroxide (R07950, EC 1.3.3.6). Catalysed by acyl-CoA oxidase: ACOX3, ACOX1.
6. (2E,6Z,9Z,12Z,15Z,18Z)-Tetracosahexaenoyl-CoA => (3R,6Z,9Z,12Z,15Z,18Z)-3-Hydroxytetracosapentaenoyl-CoA. Reaction R07951.
7. (3R,6Z,9Z,12Z,15Z,18Z)-3-Hydroxytetracosapentaenoyl-CoA => (6Z,9Z,12Z,15Z,18Z)-3-Oxotetracosapentaenoyl-CoA. Reaction R07952.
8. (6Z,9Z,12Z,15Z,18Z)-3-Oxotetracosapentaenoyl-CoA => (4Z,7Z,10Z,13Z,16Z)-Docosapentaenoyl-CoA. (4Z,7Z,10Z,13Z,16Z)-Docosapentaenoyl-CoA + Acetyl-CoA <=> CoA + (6Z,9Z,12Z,15Z,18Z)-3-Oxotetracosapentaenoyl-CoA (R07953, EC 2.3.1.16, 2.3.1.176). Catalysed by acetyl-CoA acyltransferase 1: ACAA1; sterol carrier protein 2: SCP2.

Further reactions
* Palmitoyl-CoA => Hexadecanoic acid. Palmitoyl-CoA + H2O <=> CoA + Hexadecanoic acid (R01274, EC 3.1.2.2). Catalysed by acyl-coenzyme A thioesterase 7: ACOT7 (119145275).
* 3-Hydroxyoctadecanoyl-CoA => (2E)-Octadecenoyl-CoA. 3-Hydroxyoctadecanoyl-CoA <=> (2E)-Octadecenoyl-CoA + H2O (R07760, EC 4.2.1.134). Catalysed by very-long-chain (3R)-3-hydroxyacyl-CoA dehydratase: HACD4 (119141046), HACD1 (119146766), HACD3 (119150699), HACD2 (119152035).
* NADPH + H+ + (2E)-Octadecenoyl-CoA => Stearoyl-CoA. (2E)-Octadecenoyl-CoA + NADPH + H+ <=> Stearoyl-CoA + NADP+ (R07761, EC 1.3.1.93). Catalysed by very-long-chain enoyl-CoA reductase: 119155583, TECR (119156802).
* Stearoyl-CoA => Oleoyl-CoA. Stearoyl-CoA + 2 Ferrocytochrome b5 + Oxygen + 2 H+ <=> Oleoyl-CoA + 2 Ferricytochrome b5 + 2 H2O (R02222, EC 1.14.19.1). Catalysed by stearoyl-CoA desaturase (Delta-9 desaturase): SCD5 (119151336), SCD (119153771).
* Oleoyl-CoA => (9Z)-Octadecenoic acid. Oleoyl-CoA + H2O <=> CoA + (9Z)-Octadecenoic acid (R08176, EC 3.1.2.2). Catalysed by acyl-coenzyme A thioesterase 7: ACOT7.
* Linoleoyl-CoA => gamma-Linolenoyl-CoA. Linoleoyl-CoA + 2 Ferrocytochrome b5 + Oxygen + 2 H+ <=> gamma-Linolenoyl-CoA + 2 Ferricytochrome b5 + 2 H2O (R03814, EC 1.14.19.3). Catalysed by acyl-CoA 6-desaturase (Delta-6 desaturase): FADS2 (119154417).
* gamma-Linolenoyl-CoA => (6Z,9Z,12Z)-Octadecatrienoic acid. gamma-Linolenoyl-CoA + H2O <=> CoA + (6Z,9Z,12Z)-Octadecatrienoic acid (R08181, EC 3.1.2.2). Catalysed by acyl-coenzyme A thioesterase 7: ACOT7.
* Linoleoyl-CoA => Linoleate. Linoleoyl-CoA + H2O <=> CoA + Linoleate (R08177, EC 3.1.2.2). Catalysed by acyl-coenzyme A thioesterase 7: ACOT7.
* (9Z,12Z,15Z)-Octadecatrienoyl-CoA => (6Z,9Z,12Z,15Z)-Octadecatetraenoyl-CoA. (9Z,12Z,15Z)-Octadecatrienoyl-CoA + 2 Ferrocytochrome b5 + Oxygen + 2 H+ <=> (6Z,9Z,12Z,15Z)-Octadecatetraenoyl-CoA + 2 Ferricytochrome b5 + 2 H2O (R07933, EC 1.14.19.3). Catalysed by acyl-CoA 6-desaturase (Delta-6 desaturase): FADS2.
* (9Z,12Z,15Z)-Octadecatrienoyl-CoA => (9Z,12Z,15Z)-Octadecatrienoic acid. (9Z,12Z,15Z)-Octadecatrienoyl-CoA + H2O <=> CoA + (9Z,12Z,15Z)-Octadecatrienoic acid (R08178, EC 3.1.2.2). Catalysed by acyl-coenzyme A thioesterase 7: ACOT7.
* Oleoyl-CoA => (6Z,9Z)-Octadecadienoyl-CoA. Oleoyl-CoA + 2 Ferrocytochrome b5 + Oxygen + 2 H+ <=> (6Z,9Z)-Octadecadienoyl-CoA + 2 Ferricytochrome b5 + 2 H2O (R12167, EC 1.14.19.3). Catalysed by acyl-CoA 6-desaturase (Delta-6 desaturase): FADS2.
* Stearoyl-CoA => Octadecanoic acid. Stearoyl-CoA + H2O <=> CoA + Octadecanoic acid (R08174, EC 3.1.2.2). Catalysed by acyl-coenzyme A thioesterase 7: ACOT7.
* (9Z,12Z,15Z,18Z,21Z)-Tetracosapentaenoyl-CoA => (6Z,9Z,12Z,15Z,18Z,21Z)-Tetracosahexaenoyl-CoA. (9Z,12Z,15Z,18Z,21Z)-Tetracosapentaenoyl-CoA + 2 Ferrocytochrome b5 + Oxygen + 2 H+ <=> (6Z,9Z,12Z,15Z,18Z,21Z)-Tetracosahexaenoyl-CoA + 2 Ferricytochrome b5 + 2 H2O (R11110, EC 1.14.19.3). Catalysed by acyl-CoA 6-desaturase (Delta-6 desaturase): FADS2.
* (9Z,12Z,15Z,18Z)-Tetracosatetraenoyl-CoA => (6Z,9Z,12Z,15Z,18Z)-Tetracosapentaenoyl-CoA. (9Z,12Z,15Z,18Z)-Tetracosatetraenoyl-CoA + 2 Ferrocytochrome b5 + Oxygen + 2 H+ <=> (6Z,9Z,12Z,15Z,18Z)-Tetracosapentaenoyl-CoA + 2 Ferricytochrome b5 + 2 H2O (R11111, EC 1.14.19.3). Catalysed by acyl-CoA 6-desaturase (Delta-6 desaturase): FADS2.
* Icosenoyl-CoA => (8Z,11Z)-Icosadienoyl-CoA. Icosenoyl-CoA + 2 Ferrocytochrome b5 + Oxygen + 2 H+ <=> (8Z,11Z)-Icosadienoyl-CoA + 2 Ferricytochrome b5 + 2 H2O (R12168, EC 1.14.19.3). Catalysed by acyl-CoA 6-desaturase (Delta-6 desaturase): FADS2.
* (8Z,11Z)-Icosadienoyl-CoA => (5Z,8Z,11Z)-Icosatrienoyl-CoA. (8Z,11Z)-Icosadienoyl-CoA + 2 Ferrocytochrome b5 + Oxygen + 2 H+ <=> (5Z,8Z,11Z)-Icosatrienoyl-CoA + 2 Ferricytochrome b5 + 2 H2O (R12169, EC 1.14.19.44). Catalysed by acyl-CoA (8-3)-desaturase (Delta-5 desaturase): FADS1 (119154418).
* (11Z,14Z,17Z)-Icosatrienoyl-CoA => (8Z,11Z,14Z,17Z)-Icosatetraenoyl-CoA. (11Z,14Z,17Z)-Icosatrienoyl-CoA + 2 Ferrocytochrome b5 + Oxygen + 2 H+ <=> (8Z,11Z,14Z,17Z)-Icosatetraenoyl-CoA + 2 Ferricytochrome b5 + 2 H2O (R12170, EC 1.14.19.3). Catalysed by acyl-CoA 6-desaturase (Delta-6 desaturase): FADS2.
* (8Z,11Z,14Z,17Z)-Icosatetraenoyl-CoA => (5Z,8Z,11Z,14Z,17Z)-Icosapentaenoyl-CoA. (8Z,11Z,14Z,17Z)-Icosatetraenoyl-CoA + 2 Ferrocytochrome b5 + Oxygen + 2 H+ <=> (5Z,8Z,11Z,14Z,17Z)-Icosapentaenoyl-CoA + 2 Ferricytochrome b5 + 2 H2O (R11060, EC 1.14.19.44). Catalysed by acyl-CoA (8-3)-desaturase (Delta-5 desaturase): FADS1.
* (11Z,14Z)-Icosadienoyl-CoA => 8,11,14-Eicosatrienoyl-CoA. (11Z,14Z)-Icosadienoyl-CoA + 2 Ferrocytochrome b5 + Oxygen + 2 H+ <=> 8,11,14-Eicosatrienoyl-CoA + 2 Ferricytochrome b5 + 2 H2O (R12171, EC 1.14.19.3). Catalysed by acyl-CoA 6-desaturase (Delta-6 desaturase): FADS2.
* 8,11,14-Eicosatrienoyl-CoA => Arachidonyl-CoA. 8,11,14-Eicosatrienoyl-CoA + 2 Ferrocytochrome b5 + Oxygen + 2 H+ <=> Arachidonyl-CoA + 2 Ferricytochrome b5 + 2 H2O (R11059, EC 1.14.19.44). Catalysed by acyl-CoA (8-3)-desaturase (Delta-5 desaturase): FADS1.
* Palmitoyl-CoA => Sapienoyl-CoA. Palmitoyl-CoA + 2 Ferrocytochrome b5 + Oxygen + 2 H+ <=> Sapienoyl-CoA + 2 Ferricytochrome b5 + 2 H2O (R12172, EC 1.14.19.3). Catalysed by acyl-CoA 6-desaturase (Delta-6 desaturase): FADS2.
* Palmitoyl-CoA => Palmitoleoyl-CoA. Palmitoyl-CoA + 2 Ferrocytochrome b5 + Oxygen + 2 H+ <=> Palmitoleoyl-CoA + 2 Ferricytochrome b5 + 2 H2O (R12173, EC 1.14.19.1). Catalysed by stearoyl-CoA desaturase (Delta-9 desaturase): SCD5, SCD.

Other genes on the map
* ELOVL5 (119150109): elongation of very long chain fatty acids protein 5 [K10244; EC 2.3.1.199]
* 119148869: elongation of very long chain fatty acids protein 4 [K10249; EC 2.3.1.199]
* ELOVL4 (119150192): elongation of very long chain fatty acids protein 4 [K10249; EC 2.3.1.199]
* ELOVL7 (119141336): elongation of very long chain fatty acids protein 7 [K10250; EC 2.3.1.199]
